EMBL GEMs Azotobacter chroococcum NCIMB 8003: Folate Metabolism
Organism: Azotobacter chroococcum NCIMB 8003
8 reactions and 9 genes.
The model file names no subsystems; reactions are grouped by the subsystem or pathway that their identifiers have in BiGG, VMH, KEGG or MetaCyc, so a group may be only a fragment of its pathway.

reaction | equation | compartment | EC | gene rule | PMID
Glycolaldehyde dehydrogenase | Glycolaldehyde + H2O + NAD+ -> Glycolate + 2 H+ + NADH | cytosol | 1.2.1.21 | - | -
2-amino-4-hydroxy-6-hydroxymethyldihydropteridine diphosphokinase | ATP + 2 Amino 4 hydroxy 6 hydroxymethyl 7 8 dihydropteridine -> AMP + H+ + 2 Amino 4 hydroxy 6 hydroxymethyl 7 8 dihydropteridine diphosphate | cytosol | - | WP_039802085.1 | -
Dihydropteroate synthase | 4-Aminobenzoate + 2 Amino 4 hydroxy 6 hydroxymethyl 7 8 dihydropteridine diphosphate -> Dihydropteroate + Diphosphate | cytosol | 2.5.1.15 | WP_039802059.1 | -
Formyltetrahydrofolate deformylase | 10-Formyltetrahydrofolate + H2O -> Formate + H+ + 5,6,7,8-Tetrahydrofolate | cytosol | 3.5.1.10 | purU [WP_039802735_1] | -
Glycine Cleavage System | Glycine + NAD+ + 5,6,7,8-Tetrahydrofolate -> CO2 + 5,10-Methylenetetrahydrofolate + NADH + Ammonium | cytosol | 2.1.2.10 | lpdA [WP_039803709_1] and WP_039806415.1 and WP_039806416.1 and WP_039806419.1 | -
Methylenetetrahydrofolate dehydrogenase (NADP) | 5,10-Methylenetetrahydrofolate + NADP+ <-> 5,10-Methenyltetrahydrofolate + NADPH | cytosol | 1.5.1.5 | WP_082045438.1 | -
Methenyltetrahydrofolate cyclohydrolase | H2O + 5,10-Methenyltetrahydrofolate <-> 10-Formyltetrahydrofolate + H+ | cytosol | 3.5.4.9 | WP_082045438.1 | -
5 10 methylenetetrahydrofolatereductase  NADPH | 2 H+ + 5,10-Methylenetetrahydrofolate + NADPH -> 5-Methyltetrahydrofolate + NADP+ | cytosol | 1.5.1.20 | WP_039806712.1 | -

Genes: WP_039802059.1, purU, lpdA, WP_039806415.1, WP_039806416.1, WP_039806419.1, WP_039802085.1, WP_082045438.1, WP_039806712.1